Araip.M9JCH targets (part 2 of 3)
Arachis ipaensis, PlantRegMap

Method: promoter motif matches that lie in conserved elements or pass the FunTFBS conservation filter

Targets with a motif in a conserved element, continued:
Araip.44G06, Araip.44J8X, Araip.44KL8, Araip.44M02, Araip.44M36, Araip.44P3A, Araip.44UYF, Araip.44XZH, Araip.453HK, Araip.45CYE, Araip.45GAR, Araip.45TAK, Araip.46DGX, Araip.46G47, Araip.46QJW, Araip.47EM1, Araip.47LJN, Araip.4908S, Araip.494RG, Araip.49E7A, Araip.49GZ0, Araip.49M9V, Araip.49X50, Araip.49Z62, Araip.4A6MW,
Araip.4D0TN, Araip.4D1A3, Araip.4D2JT, Araip.4D681, Araip.4D92M, Araip.4DS9Y, Araip.4DV6H, Araip.4DX2S, Araip.4E61M, Araip.4E6MH, Araip.4E7WJ, Araip.4E8PI, Araip.4F069, Araip.4G9MK, Araip.4HK9X, Araip.4HP70, Araip.4HV2H, Araip.4I0AH, Araip.4I8QR, Araip.4I8XB, Araip.4ID47, Araip.4J4TM, Araip.4J570, Araip.4J7U0, Araip.4J98H,
Araip.4JD5D, Araip.4JF3X, Araip.4JH32, Araip.4K0TW, Araip.4K5WD, Araip.4KS5C, Araip.4KW8X, Araip.4L2RH, Araip.4L5AH, Araip.4LZ1A, Araip.4M4EM, Araip.4M6JX, Araip.4N4X1, Araip.4N8R3, Araip.4NP89, Araip.4P1DQ, Araip.4Q8UK, Araip.4R6AS, Araip.4RU0F, Araip.4S13H, Araip.4S4VF, Araip.4S8L2, Araip.4SZ8T, Araip.4TV4V, Araip.4V3JQ,
Araip.4V6B3, Araip.4W258, Araip.4WP6Q, Araip.4WS44, Araip.4X5QN, Araip.4X7SK, Araip.4X7SR, Araip.4Y0Y0, Araip.4Y1HZ, Araip.4Y3B5, Araip.4Y8RE, Araip.4Z7UA, Araip.50CXN, Araip.50RQX, Araip.50WPX, Araip.50ZWA, Araip.5160B, Araip.51HAH, Araip.51VIE, Araip.523IT, Araip.524S2, Araip.527SE, Araip.52ZY6, Araip.53007, Araip.531WS,
Araip.535FG, Araip.53HU3, Araip.53JJX, Araip.53MMF, Araip.53PYG, Araip.53VVT, Araip.543CV, Araip.54HF7, Araip.54J25, Araip.554QA, Araip.55BR3, Araip.56053, Araip.560IW, Araip.562CH, Araip.562HR, Araip.565UA, Araip.569K3, Araip.56LBV, Araip.56MFZ, Araip.57R3H, Araip.57U0F, Araip.57VFW, Araip.57YF4, Araip.5836D, Araip.58BFZ,
Araip.58CF8, Araip.5907H, Araip.59L2B, Araip.59PUH, Araip.5BG2T, Araip.5CH0R, Araip.5CL0B, Araip.5D5W5, Araip.5D7EK, Araip.5DF3C, Araip.5DK4S, Araip.5E3CZ, Araip.5E7AX, Araip.5EF2S, Araip.5F4S6, Araip.5F92Y, Araip.5FQ26, Araip.5FY4Z, Araip.5H2JG, Araip.5HJ7H, Araip.5I12R, Araip.5IS5A, Araip.5J7TE, Araip.5J881, Araip.5JB56,
Araip.5JX7H, Araip.5JZ3X, Araip.5K5XF, Araip.5LE78, Araip.5LV9G, Araip.5M853, Araip.5MK79, Araip.5MW6R, Araip.5N24I, Araip.5N6PD, Araip.5P7RG, Araip.5Q8D3, Araip.5R2DZ, Araip.5R5N0, Araip.5T3IN, Araip.5T5JE, Araip.5T62V, Araip.5T83W, Araip.5TV82, Araip.5U3LQ, Araip.5U5QN, Araip.5UM8M, Araip.5VQ6B, Araip.5W3YZ, Araip.5WL30,
Araip.5X9ZC, Araip.5Y2PN, Araip.5YM5M, Araip.5Z0SX, Araip.5Z5S4, Araip.601K9, Araip.607JH, Araip.6098Q, Araip.60DVD, Araip.60R67, Araip.60VMW, Araip.60WFR, Araip.61061, Araip.611RV, Araip.6125S, Araip.61FFX, Araip.61T02, Araip.627JR, Araip.62CH4, Araip.62M9L, Araip.6344A, Araip.635LM, Araip.63AIK, Araip.63JS7, Araip.63YUF,
Araip.646BV, Araip.64E4D, Araip.64JV0, Araip.64Q9S, Araip.64YIE, Araip.654RM, Araip.655BS, Araip.659LA, Araip.65G3L, Araip.65HZ4, Araip.65I8T, Araip.65JZB, Araip.65N5L, Araip.65N6T, Araip.660FN, Araip.663SH, Araip.66A5Z, Araip.66B22, Araip.66C7B, Araip.66KU7, Araip.66MBX, Araip.66QY3, Araip.675M1, Araip.6787A, Araip.67A76,
Araip.67BIA, Araip.67BXT, Araip.67C1Y, Araip.67C2H, Araip.67HCF, Araip.67K5R, Araip.67KBG, Araip.67ZS3, Araip.6811R, Araip.68E98, Araip.68MTF, Araip.68UDD, Araip.68VZC, Araip.6AB1Y, Araip.6AS3G, Araip.6C94R, Araip.6C9IT, Araip.6CM4Y, Araip.6D1F7, Araip.6DV57, Araip.6FG7P, Araip.6FH8T, Araip.6FS7A, Araip.6GD3B, Araip.6GF41,
Araip.6HR2R, Araip.6I0UC, Araip.6IB22, Araip.6IK4X, Araip.6IR1T, Araip.6IS7T, Araip.6IX1X, Araip.6KF0X, Araip.6L19K, Araip.6L5G9, Araip.6L73Y, Araip.6LB90, Araip.6ME1P, Araip.6N3HH, Araip.6NM80, Araip.6PB7B, Araip.6PW72, Araip.6Q5LU, Araip.6R5A3, Araip.6T35D, Araip.6T6X9, Araip.6U899, Araip.6U8R9, Araip.6V631, Araip.6VZ2D,
Araip.6W0QH, Araip.6W578, Araip.6W66D, Araip.6WG88, Araip.6X4HD, Araip.6XT6U, Araip.6Y40W, Araip.6YJ7D, Araip.6YW6I, Araip.6ZF0E, Araip.6ZI5U, Araip.6ZJ3N, Araip.70GSM, Araip.71W37, Araip.71WMA, Araip.72682, Araip.7274A, Araip.72A63, Araip.72JTP, Araip.72N6Y, Araip.72R5X, Araip.72X39, Araip.72ZCG, Araip.73191, Araip.738JR,
Araip.738PA, Araip.73DXU, Araip.73S9E, Araip.73ST3, Araip.7408P, Araip.741WX, Araip.74H17, Araip.74IBX, Araip.74MNE, Araip.74S1F, Araip.74TNL, Araip.750HF, Araip.75B8T, Araip.75CSJ, Araip.75D6G, Araip.75JSE, Araip.75VG7, Araip.76A0M, Araip.76FEY, Araip.76H2I, Araip.76PXL, Araip.77DI1, Araip.77FEG, Araip.77XJD, Araip.78NBR,
Araip.78Q2V, Araip.78QGT, Araip.7944J, Araip.79EXV, Araip.79FKI, Araip.79KSY, Araip.79LYX, Araip.79PEZ, Araip.79PKL, Araip.7A2YJ, Araip.7A5Q8, Araip.7B62E, Araip.7B80A, Araip.7C9F8, Araip.7C9L6, Araip.7E4DK, Araip.7E4FS, Araip.7ER0N, Araip.7F1V2, Araip.7FF6A, Araip.7FJ61, Araip.7G9YB, Araip.7HD76, Araip.7HU82, Araip.7I55R,
Araip.7IS7K, Araip.7J8JT, Araip.7J9L6, Araip.7JC2C, Araip.7K9N2, Araip.7KS0U, Araip.7L1DI, Araip.7L68V, Araip.7LD9B, Araip.7M0AS, Araip.7M56I, Araip.7M5XS, Araip.7MV8E, Araip.7N6M4, Araip.7N70L, Araip.7NH1K, Araip.7P1LT, Araip.7P43X, Araip.7P7D7, Araip.7PM4L, Araip.7Q03W, Araip.7RJ08, Araip.7RR9Y, Araip.7S8I3, Araip.7SI6U,
Araip.7SW2Q, Araip.7T75A, Araip.7TS14, Araip.7U98Y, Araip.7UJ60, Araip.7VT5Z, Araip.7W420, Araip.7WL61, Araip.7XL5W, Araip.7XZ0X, Araip.7Y1MG, Araip.7Y47H, Araip.7YB9B, Araip.7YJ6V, Araip.7YN4H, Araip.7YZ85, Araip.7Z91J, Araip.8074I, Araip.80B25, Araip.81209, Araip.812WS, Araip.818VB, Araip.8195A, Araip.81CQ3, Araip.81KJR,
Araip.81Q5V, Araip.81R1Z, Araip.81TFR, Araip.81UW0, Araip.81XFD, Araip.81XK0, Araip.81XWX, Araip.829YS, Araip.82DPQ, Araip.82GLE, Araip.82RV8, Araip.837LF, Araip.83BUE, Araip.83QR1, Araip.83XK6, Araip.83ZMU, Araip.842DW, Araip.842TG, Araip.843IW, Araip.84ACM, Araip.84F2A, Araip.84K6K, Araip.84SR0, Araip.85D2R, Araip.85JXE,
Araip.85Q06, Araip.85R94, Araip.85XCQ, Araip.85ZYS, Araip.868HR, Araip.86BSW, Araip.86MBH, Araip.86RFB, Araip.86UQH, Araip.86VYR, Araip.872NE, Araip.882KX, Araip.884PT, Araip.88AK5, Araip.88E5A, Araip.88JRB, Araip.891PC, Araip.89BNN, Araip.89E6K, Araip.89MN9, Araip.8A1M5, Araip.8AS8B, Araip.8BB4D, Araip.8C6QA, Araip.8C9BN,
Araip.8D2WZ, Araip.8DE0C, Araip.8EA7I, Araip.8ER40, Araip.8F18M, Araip.8F4W7, Araip.8FU6T, Araip.8G8VL, Araip.8GS8Y, Araip.8H2JA, Araip.8I293, Araip.8JP1D, Araip.8JT7F, Araip.8K3XV, Araip.8K74T, Araip.8L58D, Araip.8L8DB, Araip.8LI4K, Araip.8M2CV, Araip.8MM95, Araip.8NY8J, Araip.8R33D, Araip.8RI0M, Araip.8RW51, Araip.8S10P,
Araip.8S6E6, Araip.8SC4I, Araip.8T0TC, Araip.8U10R, Araip.8V7F0, Araip.8VP2X, Araip.8VU19, Araip.8W4UM, Araip.8WD7X, Araip.8WT36, Araip.8XX1S, Araip.8Y85E, Araip.8Y9NU, Araip.8YV7L, Araip.8Z9VP, Araip.8ZW4E, Araip.9050W, Araip.90W62, Araip.914CH, Araip.915DL, Araip.91BE2, Araip.91RV8, Araip.9251M, Araip.9297Z, Araip.92EUJ,
Araip.92JG3, Araip.92LQ2, Araip.92VW5, Araip.92XC8, Araip.9353U, Araip.93JWP, Araip.93U5S, Araip.94JVG, Araip.953XL, Araip.957AT, Araip.95A8A, Araip.95AUD, Araip.95IJ3, Araip.95IW0, Araip.95XKM, Araip.95Z2Q, Araip.960RF, Araip.96FUL, Araip.96GN7, Araip.96IDH, Araip.96KYW, Araip.970T6, Araip.9783R, Araip.97FYI, Araip.97MNU,
Araip.97PJH, Araip.980T3, Araip.984Y3, Araip.989UZ, Araip.98G5D, Araip.98JWE, Araip.98N5S, Araip.99AMZ, Araip.99FE2, Araip.99I63, Araip.99J68, Araip.99MVS, Araip.99NP9, Araip.9A6T0, Araip.9AX2L, Araip.9BI0F, Araip.9C0A1, Araip.9CB1N, Araip.9CF17, Araip.9D1B8, Araip.9D5ER, Araip.9D9CX, Araip.9DN84, Araip.9EA3M, Araip.9EU63,
Araip.9F2SW, Araip.9FK30, Araip.9H5ME, Araip.9HJ5A, Araip.9I1X3, Araip.9I2P3, Araip.9J3G5, Araip.9J3NW, Araip.9J3XI, Araip.9J4X2, Araip.9J5CP, Araip.9J8TJ, Araip.9K19H, Araip.9K299, Araip.9K8N0, Araip.9L4U4, Araip.9LU3E, Araip.9M0VE, Araip.9M4C5, Araip.9N06Q, Araip.9NQ1F, Araip.9P3VC, Araip.9PC2H, Araip.9PT7E, Araip.9Q4GB,
Araip.9Q80L, Araip.9QY96, Araip.9R5TW, Araip.9RU7M, Araip.9RZ0N, Araip.9S6CK, Araip.9S80S, Araip.9SE5V, Araip.9T02K, Araip.9T0HK, Araip.9T9ZP, Araip.9U0EZ, Araip.9UR48, Araip.9V28V, Araip.9VG6I, Araip.9VV1K, Araip.9W17I, Araip.9W6SR, Araip.9WL53, Araip.9X99T, Araip.9XP6W, Araip.9Y1W2, Araip.9Z0P5, Araip.9ZY4G, Araip.A0CQ3,
Araip.A0GB7, Araip.A0QGV, Araip.A11BW, Araip.A157A, Araip.A16RM, Araip.A17F6, Araip.A18M2, Araip.A1DLA, Araip.A1GKY, Araip.A1LLW, Araip.A222C, Araip.A2AE8, Araip.A2ANC, Araip.A2PFN, Araip.A2UWQ, Araip.A3GFE, Araip.A3P53, Araip.A4R6H, Araip.A4W8E, Araip.A515G, Araip.A58ZT, Araip.A595A, Araip.A5QSA, Araip.A5TFJ, Araip.A5V2S,
Araip.A5ZJ4, Araip.A65TI, Araip.A6QXE, Araip.A77RF, Araip.A7H6K, Araip.A7PL1, Araip.A7YPK, Araip.A8GVJ, Araip.A9A5L, Araip.A9F5X, Araip.A9GHS, Araip.A9H3K, Araip.A9IXU, Araip.A9YXZ, Araip.A9ZBH, Araip.AA0NE, Araip.AAW1J, Araip.AB0RD, Araip.AB5Q5, Araip.AB6K1, Araip.ABS7P, Araip.AC5UQ, Araip.AC9PH, Araip.AD8XZ, Araip.ADB6Z,
Araip.AEB78, Araip.AG4E6, Araip.AI4WW, Araip.AI6C6, Araip.AJ6D9, Araip.AJY3K, Araip.AK66U, Araip.AK7E2, Araip.ALT9X, Araip.AM0J6, Araip.AMY99, Araip.ANL75, Araip.ANU1V, Araip.ANY9A, Araip.AP3R0, Araip.AP4U8, Araip.AP706, Araip.AP7L0, Araip.APB7B, Araip.AQ014, Araip.AR8PA, Araip.AS8IW, Araip.ASC5T, Araip.ASH11, Araip.ASZ2S,
Araip.AT3RC, Araip.ATR02, Araip.AU0RS, Araip.AU62L, Araip.AUY0Y, Araip.AV277, Araip.AV5UM, Araip.AW8P7, Araip.AW9H3, Araip.AWR9N, Araip.AXD2M, Araip.AY0E9, Araip.AYT0G, Araip.AZ3ZL, Araip.B05YD, Araip.B07N1, Araip.B07W1, Araip.B0B1I, Araip.B0F5J, Araip.B0GI7, Araip.B0I4X, Araip.B0QVC, Araip.B0QZC, Araip.B0R6B, Araip.B0RQS,
Araip.B188M, Araip.B1DUQ, Araip.B1SJG, Araip.B1SZB, Araip.B2ESJ, Araip.B2FAH, Araip.B3L5C, Araip.B41NU, Araip.B43HB, Araip.B44NX, Araip.B4A3V, Araip.B52YR, Araip.B56B4, Araip.B598Z, Araip.B5K62, Araip.B5SV0, Araip.B6CZM, Araip.B6JY4, Araip.B6U37, Araip.B6VRK, Araip.B71N6, Araip.B73E0, Araip.B817E, Araip.B8CJT, Araip.B8IPF,
Araip.B8YGG, Araip.B96XI, Araip.B9BXH, Araip.B9KF3, Araip.B9QVL, Araip.B9VV8, Araip.BAG77, Araip.BAZ0W, Araip.BBT8F, Araip.BC3PC, Araip.BC51L, Araip.BC99A, Araip.BEV83, Araip.BF05V, Araip.BF79E, Araip.BFM45, Araip.BG1YH, Araip.BGK8H, Araip.BH4UN, Araip.BH5RW, Araip.BH617, Araip.BH7A1, Araip.BHE2G, Araip.BHM77, Araip.BHQ1D,
Araip.BHS09, Araip.BI95U, Araip.BIA41, Araip.BII8M, Araip.BIL3Y, Araip.BIX5A, Araip.BJ799, Araip.BJU74, Araip.BK22F, Araip.BK6T6, Araip.BK7XJ, Araip.BKI6W, Araip.BKS2J, Araip.BL00H, Araip.BL2WM, Araip.BL3ZH, Araip.BM48K, Araip.BMG9B, Araip.BN3HZ, Araip.BN5I1, Araip.BN787, Araip.BN8G1, Araip.BNZ9Z, Araip.BP58N, Araip.BQZ78,
Araip.BR64V, Araip.BRX9E, Araip.BS3IT, Araip.BSM4X, Araip.BSZ17, Araip.BTU8P, Araip.BTW87, Araip.BV0ZS, Araip.BVD0S, Araip.BVD21, Araip.BVG6R, Araip.BW6MW, Araip.BWS2K, Araip.BWW8A, Araip.BX1EY, Araip.BX8HU, Araip.BXW9V, Araip.BY68W, Araip.BZ111, Araip.BZ8SM, Araip.BZ99N, Araip.C07Z7, Araip.C0T71, Araip.C0YUJ, Araip.C16FL,
Araip.C1QXT, Araip.C20YE, Araip.C22VI, Araip.C24M3, Araip.C2J94, Araip.C2Y44, Araip.C2ZAF, Araip.C34BD, Araip.C34P5, Araip.C35JU, Araip.C397D, Araip.C3FWP, Araip.C3PGN, Araip.C3T19, Araip.C3VF2, Araip.C4RSW, Araip.C56BZ, Araip.C57SI, Araip.C58L0, Araip.C5GXY, Araip.C5TU0, Araip.C5UW4, Araip.C5XGE, Araip.C60KQ, Araip.C60UZ,
Araip.C69IZ, Araip.C6EWH, Araip.C6G0D, Araip.C6I08, Araip.C70HN, Araip.C793Z, Araip.C7JYE, Araip.C7K33, Araip.C7WTW, Araip.C7YB2, Araip.C7Z6S, Araip.C87D1, Araip.C8K92, Araip.C8XN8, Araip.C9EBF, Araip.C9ZE9, Araip.CA049, Araip.CA1E1, Araip.CAI3H, Araip.CB4PF, Araip.CC4A1, Araip.CC7W1, Araip.CCB6D, Araip.CCC7E, Araip.CCE2M,
Araip.CCM9G, Araip.CCQ3W, Araip.CDL83, Araip.CEI9B, Araip.CEP7H, Araip.CF1GV, Araip.CF28G, Araip.CF54H, Araip.CFA9Z, Araip.CFV17, Araip.CG1RC, Araip.CG8L8, Araip.CGP7E, Araip.CGS3M, Araip.CHM06, Araip.CIA8W, Araip.CIG87, Araip.CJ248, Araip.CJ2WR, Araip.CJA1A, Araip.CJE4M, Araip.CJH9T, Araip.CK179, Araip.CK6FF, Araip.CL9QU,
Araip.CLH7E, Araip.CM0IR, Araip.CM2L7, Araip.CM89P, Araip.CMA8P, Araip.CMG4C, Araip.CMK02, Araip.CN7AM, Araip.CP4FG, Araip.CPA63, Araip.CPB88, Araip.CPQ9H, Araip.CQA3P, Araip.CQM8B, Araip.CQY50, Araip.CRX3T, Araip.CS3DH, Araip.CS3IA, Araip.CS8U0, Araip.CSV1L, Araip.CSZ5I, Araip.CT12L, Araip.CVD1W, Araip.CW9M8, Araip.CWK8V,
Araip.CXB00, Araip.CY2HW, Araip.CZ98B, Araip.CZ9NC, Araip.D0E4F, Araip.D0W13, Araip.D13W8, Araip.D15G9, Araip.D1B6K, Araip.D1E07, Araip.D1FA8, Araip.D1IDL, Araip.D1KC8, Araip.D1KMK, Araip.D1Q19, Araip.D1TZE, Araip.D1U93, Araip.D2406, Araip.D2EI2, Araip.D2LW3, Araip.D2S2M, Araip.D36VL, Araip.D37IR, Araip.D3JC1, Araip.D3S94,
Araip.D43FQ, Araip.D4LH7, Araip.D4W3C, Araip.D50ES, Araip.D55LI, Araip.D5B3H, Araip.D5EUA, Araip.D5K21, Araip.D5WZP, Araip.D6G4F, Araip.D6PZJ, Araip.D6Q60, Araip.D6RPU, Araip.D6WDG, Araip.D6WXF, Araip.D70R3, Araip.D70T8, Araip.D71M3, Araip.D72J4, Araip.D75IG, Araip.D7MXM, Araip.D86HJ, Araip.D8BPB, Araip.D8KG2, Araip.D8S2H,
Araip.D8U3T, Araip.D92AK, Araip.D991I, Araip.D9NVL, Araip.DAU70, Araip.DB5YG, Araip.DB8C8, Araip.DC4BQ, Araip.DCD0J, Araip.DCJ5P, Araip.DE4JR, Araip.DE5B2, Araip.DE8MF, Araip.DFE6E, Araip.DFK5Q, Araip.DG2YH, Araip.DG417, Araip.DH7WI, Araip.DHZ75, Araip.DI0VR, Araip.DI8HZ, Araip.DJ0JD, Araip.DJ263, Araip.DJ6EE, Araip.DJ88S,
Araip.DJZ2F, Araip.DK2ZH, Araip.DKI8Z, Araip.DL0AE, Araip.DL1WU, Araip.DM29G, Araip.DN8BF, Araip.DP3LW, Araip.DP5PZ, Araip.DP9Y6, Araip.DR5NH, Araip.DS8J6, Araip.DSC0N, Araip.DT0G1, Araip.DT0W2, Araip.DT4U2, Araip.DT9Q2, Araip.DTK89, Araip.DTX37, Araip.DU07C, Araip.DU3BQ, Araip.DV22L, Araip.DW6NB, Araip.DX331, Araip.DXM9R,
Araip.DZ5A7, Araip.DZ7SB, Araip.E0EFF, Araip.E0H16, Araip.E0PG3, Araip.E0ZL3, Araip.E13TP, Araip.E15FG, Araip.E1DG0, Araip.E1EX9, Araip.E1GEY, Araip.E1MTM, Araip.E1RAS, Araip.E1TXD, Araip.E23GM, Araip.E25BG, Araip.E26HH, Araip.E2793, Araip.E27FI, Araip.E28SC, Araip.E2CSQ, Araip.E2CT0, Araip.E2J0P, Araip.E2W3H, Araip.E2X73,
Araip.E2XDB, Araip.E3728, Araip.E3PSA, Araip.E4ENU, Araip.E4HXH, Araip.E4T3A, Araip.E56RB, Araip.E57AI, Araip.E58R7, Araip.E5BVS, Araip.E5CFM, Araip.E5JAV, Araip.E5WKB, Araip.E612C, Araip.E6C5N, Araip.E6LL7, Araip.E6Q2M, Araip.E6SFL, Araip.E75HV, Araip.E7852, Araip.E7FTD, Araip.E7KJ4, Araip.E7PK4, Araip.E7TT5, Araip.E89SB,
Araip.E8MV3, Araip.E8X3Y, Araip.E96P9, Araip.E9FQW, Araip.E9NLI, Araip.E9YJ3, Araip.E9ZVN, Araip.EA27H, Araip.EAE4N, Araip.EB7GH, Araip.EBE31, Araip.EC11J, Araip.EDF1T, Araip.EDF99, Araip.EDG3L, Araip.EEF42, Araip.EF01V, Araip.EFY6X, Araip.EG0WJ, Araip.EG6E5, Araip.EGG9T, Araip.EGS0W, Araip.EI66G, Araip.EJU9L, Araip.EK9Q1,
Araip.EKZ7I, Araip.ELZ5A, Araip.EM3T8, Araip.EN04G, Araip.EN37W, Araip.EN3XZ, Araip.EPG9T, Araip.EQ7HD, Araip.EQA8W, Araip.ER0HK, Araip.ER0KT, Araip.ES2YZ, Araip.ESP4F, Araip.ET1GA, Araip.EU4W3, Araip.EW4J6, Araip.EX0DZ, Araip.EY89K, Araip.F05V5, Araip.F0U2M, Araip.F11QB, Araip.F1HWU, Araip.F1QUF, Araip.F1U8Y, Araip.F24C4,
Araip.F2DLN, Araip.F2F62, Araip.F2HA2, Araip.F2IB2, Araip.F37EX, Araip.F39TQ, Araip.F3F2F, Araip.F3L7U, Araip.F3MGN, Araip.F49MZ, Araip.F4E59, Araip.F4WEW, Araip.F4XUG, Araip.F53Z3, Araip.F55CM, Araip.F5AGL, Araip.F5HYI, Araip.F5TH8, Araip.F5VA5, Araip.F5YDV, Araip.F5Z04, Araip.F5Z68, Araip.F60TF, Araip.F68SJ, Araip.F6G6S,
Araip.F6KVE, Araip.F7U2R, Araip.F83CP, Araip.F83NR, Araip.F8CZF, Araip.F8GND, Araip.F8I62, Araip.F8M4F, Araip.F91RT, Araip.F92FW, Araip.F92RX, Araip.F9LQZ, Araip.FB3KF, Araip.FB87S, Araip.FBR1Z, Araip.FCR1J, Araip.FD42N, Araip.FD48J, Araip.FD7MI, Araip.FD8C4, Araip.FE2LB, Araip.FFK4T, Araip.FFR9F, Araip.FFV1Z, Araip.FG09W,
Araip.FG0DM, Araip.FG33P, Araip.FG626, Araip.FGM9R, Araip.FGX0V, Araip.FH0YG, Araip.FH3I8, Araip.FH6JL, Araip.FH7E9, Araip.FI684, Araip.FJ0ZG, Araip.FJ2SH, Araip.FJE3M, Araip.FL0V7, Araip.FL5I2, Araip.FLT6G, Araip.FM1J9, Araip.FM4II, Araip.FM8TA, Araip.FMC77, Araip.FMD15, Araip.FN8KL, Araip.FNA76, Araip.FNF5N, Araip.FP48V,
Araip.FP5XW, Araip.FP6KG, Araip.FPJ1M, Araip.FQ02Y, Araip.FQ3GB, Araip.FQZ5N, Araip.FR133, Araip.FRI7H, Araip.FRV37, Araip.FRZ9G, Araip.FSR01, Araip.FT6S0, Araip.FTB04, Araip.FU4GL, Araip.FV0QS, Araip.FV8HT, Araip.FW4IJ, Araip.FW7E7, Araip.FW7VB, Araip.FWI8K, Araip.FX4SX, Araip.FXZ38, Araip.FY1L9, Araip.FY676, Araip.FZQ92,
Araip.G0GUG, Araip.G0MKK, Araip.G1NKU, Araip.G1WPG, Araip.G25KD, Araip.G2BER, Araip.G2BMD, Araip.G2FC5, Araip.G2GUM, Araip.G2N6N, Araip.G2PMM, Araip.G33UP, Araip.G3NEL, Araip.G3NN0, Araip.G43JA, Araip.G4BMM, Araip.G4MI2, Araip.G4XYW, Araip.G58YB, Araip.G5FLL, Araip.G5HUL, Araip.G5SR2, Araip.G5YSG, Araip.G67V4, Araip.G695M,
Araip.G69HL, Araip.G72RX, Araip.G7S2L, Araip.G7VUE, Araip.G7YH4, Araip.G7Z10, Araip.G84SY, Araip.G88LY, Araip.G8F4I, Araip.G8H2L, Araip.G8QHM, Araip.G8ZQB, Araip.G9369, Araip.G989A, Araip.G992G, Araip.G9Q1I, Araip.G9X29, Araip.G9XAZ, Araip.GA3EE, Araip.GA5G7, Araip.GAD8U, Araip.GBY66, Araip.GC2RS, Araip.GC64A, Araip.GC9VN,
Araip.GCE6D, Araip.GD0W9, Araip.GE5HC, Araip.GE9LX, Araip.GEB4W, Araip.GFC8K, Araip.GFH7L, Araip.GFX1Q, Araip.GG0T2, Araip.GGJ75, Araip.GGM4B, Araip.GHD8H, Araip.GHK5T, Araip.GHX2S, Araip.GI4GB, Araip.GI4T0, Araip.GI5GJ, Araip.GIL07, Araip.GJ5QE, Araip.GK5JR, Araip.GK5LT, Araip.GKA2M, Araip.GL1EB, Araip.GL2KW, Araip.GMR48,
Araip.GN10J, Araip.GN339, Araip.GN34D, Araip.GN8EF, Araip.GND3E, Araip.GNN30, Araip.GP92E, Araip.GPD10, Araip.GQE2Q, Araip.GQI1J, Araip.GR7TD, Araip.GS771, Araip.GSF2H, Araip.GSQ58, Araip.GT0MC, Araip.GT9T6, Araip.GU3QS, Araip.GU914, Araip.GUE86, Araip.GV0DY, Araip.GVR73, Araip.GX0I2, Araip.GY473, Araip.GY9LT, Araip.GYF30,
Araip.GZ33R, Araip.H05LU, Araip.H08S4, Araip.H10B8, Araip.H13DK, Araip.H1AF4, Araip.H1S6Z, Araip.H1ZPF, Araip.H2B2B, Araip.H2E95, Araip.H2GQW, Araip.H2JA3, Araip.H32PL, Araip.H3PA0, Araip.H3SC7, Araip.H43AY, Araip.H444E, Araip.H47JD, Araip.H4LBE, Araip.H57JT, Araip.H5I9V, Araip.H5LMW, Araip.H5RES, Araip.H5TL1, Araip.H61BH,
Araip.H63QD, Araip.H64P3, Araip.H6D5I, Araip.H6F7C, Araip.H6J0Y, Araip.H6QSZ, Araip.H6TT6, Araip.H6WAU, Araip.H7632, Araip.H7TV7, Araip.H7WTN, Araip.H7YL9, Araip.H87IF, Araip.H87TI, Araip.H8DD9, Araip.H8NH2, Araip.H8VZN, Araip.H8W0A, Araip.H9C94, Araip.H9KA9, Araip.H9MP3, Araip.H9P89, Araip.H9YL4, Araip.H9ZQS, Araip.HA8IW,
Araip.HAH2I, Araip.HB8ML, Araip.HB95A, Araip.HC7UG, Araip.HCG81, Araip.HCX2V, Araip.HCZ7U, Araip.HD07R, Araip.HD6QL, Araip.HED78, Araip.HEW90, Araip.HF1C0, Araip.HF2GR, Araip.HF8ER, Araip.HFG0I, Araip.HGD3E, Araip.HHE4W, Araip.HKZ7Q, Araip.HL8T1, Araip.HLR4Y, Araip.HM306, Araip.HM6LF, Araip.HN2JD, Araip.HNB3K, Araip.HNB40,
Araip.HNP5N, Araip.HP2WG, Araip.HQ67P, Araip.HQ7SW, Araip.HRH33, Araip.HS258, Araip.HSF8U, Araip.HSL7R, Araip.HT00D, Araip.HT0UB, Araip.HT494, Araip.HTB58, Araip.HTL3Q, Araip.HUM38, Araip.HV14Q, Araip.HVG2P, Araip.HVN8B, Araip.HW40V, Araip.HWL5M, Araip.HWR4Z, Araip.HXP7F, Araip.HXU0A, Araip.HY224, Araip.HY8C3, Araip.HYG6U,
Araip.HYM8C, Araip.HZ3FW, Araip.I0EMG, Araip.I0GRJ, Araip.I0LNV, Araip.I0Q70, Araip.I1815, Araip.I19GZ, Araip.I1BRI, Araip.I2F3A, Araip.I2GG6, Araip.I2I77, Araip.I2M0Y, Araip.I2XM1, Araip.I37ZS, Araip.I3MB4, Araip.I45UH, Araip.I46QR, Araip.I47T4, Araip.I4GZH, Araip.I4JXQ, Araip.I4NIK, Araip.I4VBR, Araip.I53JU, Araip.I55WQ,
Araip.I6CDI, Araip.I6LH9, Araip.I7LKY, Araip.I7QC8, Araip.I83WR, Araip.I85WR, Araip.I88KK, Araip.I8979, Araip.I8I2U, Araip.I8Q01, Araip.I8S67, Araip.I90M3, Araip.I96AN, Araip.I9KX3, Araip.I9VQZ, Araip.I9ZNU, Araip.IA4XE, Araip.ICG5Y, Araip.ID15H, Araip.ID1ZZ, Araip.ID2FX, Araip.IEW6X, Araip.IF5UW, Araip.IFT32, Araip.IG730,
Araip.IGC50, Araip.IGG5L, Araip.IGK1A, Araip.IHG6N, Araip.II1EI, Araip.II799, Araip.IIQ50, Araip.IJ0FX, Araip.IJ5LF, Araip.IK079, Araip.IK209, Araip.IL4K8, Araip.ILF9M, Araip.ILW5Q, Araip.IM1EJ, Araip.IML8N, Araip.IN0F4, Araip.IND50, Araip.IP2RD, Araip.IP8F5, Araip.IPI3A, Araip.IQ260, Araip.IQ8UV, Araip.ISJ0F, Araip.ISM2C,
Araip.IT6Z9, Araip.IU0JV, Araip.IVV13, Araip.IW02I, Araip.IWB76, Araip.IWE4X, Araip.IWQ35, Araip.IWQ5Y, Araip.IWZ7W, Araip.IXQ5W, Araip.IY0UZ, Araip.IYB9Y, Araip.IZ27R, Araip.IZL43, Araip.IZW7J, Araip.J05HY, Araip.J06IE, Araip.J0BGX, Araip.J0JMG, Araip.J0SSB, Araip.J16J0, Araip.J1950, Araip.J1GQC, Araip.J1M6A, Araip.J1NDX,
Araip.J1S7B, Araip.J1VUP, Araip.J262V, Araip.J29L0, Araip.J2AQK, Araip.J2E7N, Araip.J2FIH, Araip.J2M7P, Araip.J2QMS, Araip.J2TT7, Araip.J36T9, Araip.J39B9, Araip.J3L0S, Araip.J3RM3, Araip.J3UIZ, Araip.J3Y4W, Araip.J4H4B, Araip.J4IZA, Araip.J4L5F, Araip.J4RH5, Araip.J4V1E, Araip.J4V9D, Araip.J54X0, Araip.J5FN4, Araip.J6204,
Araip.J67M0, Araip.J6A49, Araip.J6FQT, Araip.J6I49, Araip.J6N55, Araip.J6NDG, Araip.J6SF5, Araip.J76NN, Araip.J7DQ5, Araip.J7VJJ, Araip.J8RG7, Araip.J8TAJ, Araip.J8W35, Araip.J8XLB, Araip.JA3YD, Araip.JB3H0, Araip.JBD0U, Araip.JBD8B, Araip.JBN5U, Araip.JC0QM, Araip.JD3QC, Araip.JEA3Z, Araip.JF1JS, Araip.JF339, Araip.JF5B7,
Araip.JG79U, Araip.JH3R0, Araip.JI1AM, Araip.JI6RK, Araip.JI98T, Araip.JIJ0Q, Araip.JJ685, Araip.JK5ZE, Araip.JL2EX, Araip.JLE70, Araip.JNK1H, Araip.JNW7G, Araip.JP61Y, Araip.JQ2ZX, Araip.JQ4T7, Araip.JQ4V7, Araip.JQX8H, Araip.JS1VN, Araip.JS7IQ, Araip.JS9E0, Araip.JSY7K, Araip.JT3XK, Araip.JT9BC, Araip.JTF2C, Araip.JU47Y,
Araip.JU6IQ, Araip.JU9YN, Araip.JUS5G, Araip.JV5S5, Araip.JVG8J, Araip.JX4ZW, Araip.JX5Y9, Araip.JY0X0, Araip.JY13W, Araip.JY1QZ, Araip.JY779, Araip.JYL2X, Araip.JYT9K, Araip.JZ1G7, Araip.JZ1K9, Araip.K029X, Araip.K0CYD, Araip.K0UPW, Araip.K11E5, Araip.K1C03, Araip.K222Y, Araip.K2CBN, Araip.K2L51, Araip.K2R0R, Araip.K2RZJ
